Urea cycle in Naematelia encephala

Class: Nitrogen metabolism. Proteins placed by automatic annotation (unreviewed entries).

Sub-pathway: L-ornithine and urea from L-arginine
Step 1 of 1: arginase (EC 3.5.3.1). Genes: BCR39DRAFT_531605 (A0A1Y2B4B2)
  L-arginine + H2O = urea + L-ornithine [RHEA:20569]
